Pyridoxal 5'-phosphate biosynthesis in Metabacillus mangrovi

Class: Cofactor biosynthesis. Proteins placed by automatic annotation (unreviewed entries).

Member: pyridoxal 5'-phosphate synthase (glutamine hydrolyzing) (EC 4.3.3.6). Genes: pdxS (GKZ89_20205, A0A7X2S9T4)
  aldehydo-D-ribose 5-phosphate + D-glyceraldehyde 3-phosphate + L-glutamine = pyridoxal 5'-phosphate + L-glutamate + phosphate + 3 H2O + H(+) [RHEA:31507]
Member: pyridoxal 5'-phosphate synthase (glutamine hydrolyzing) (EC 4.3.3.6); glutaminase (EC 3.5.1.2). Genes: pdxT (GKZ89_20210, A0A7X2V6C2)
  aldehydo-D-ribose 5-phosphate + D-glyceraldehyde 3-phosphate + L-glutamine = pyridoxal 5'-phosphate + L-glutamate + phosphate + 3 H2O + H(+) [RHEA:31507]
  L-glutamine + H2O = L-glutamate + NH4(+) [RHEA:15889]
